Tricarboxylic acid cycle in Alishewanella agri BL06

Class: Carbohydrate metabolism. Proteins placed by automatic annotation (unreviewed entries).

Sub-pathway: isocitrate from oxaloacetate
Step 1 of 2: citrate synthase (unknown stereospecificity) (EC 2.3.3.16); citrate (Si)-synthase (EC 2.3.3.1). Genes: AGRI_03946 (I8U921)
  oxaloacetate + acetyl-CoA + H2O = citrate + CoA + H(+) [RHEA:16845]
Step 1 of 2: citrate synthase (unknown stereospecificity) (EC 2.3.3.16); citrate (Si)-synthase (EC 2.3.3.1); 2-methylcitrate synthase (EC 2.3.3.5). Genes: AGRI_03694 (I9DUX3)
  oxaloacetate + acetyl-CoA + H2O = citrate + CoA + H(+) [RHEA:16845]
  propanoyl-CoA + oxaloacetate + H2O = (2S,3S)-2-methylcitrate + CoA + H(+) [RHEA:23780]
Step 2 of 2: aconitate hydratase (EC 4.2.1.3); 2-methylisocitrate dehydratase (EC 4.2.1.99). Genes: AGRI_13236 (I9P0E5)
  citrate = D-threo-isocitrate [RHEA:10336]
  (2S,3R)-3-hydroxybutane-1,2,3-tricarboxylate = 2-methyl-cis-aconitate + H2O [RHEA:17941]

Sub-pathway: succinate from succinyl-CoA (ligase route)
Step 1 of 1: succinate--CoA ligase (ADP-forming) (EC 6.2.1.5); succinate--CoA ligase (GDP-forming) (EC 6.2.1.4). Genes: sucD (AGRI_03906, I8UCS4), sucC (AGRI_03911, I9P4L0)
  succinate + ATP + CoA = succinyl-CoA + ADP + phosphate [RHEA:17661]
  GTP + succinate + CoA = succinyl-CoA + GDP + phosphate [RHEA:22120]

Sub-pathway: fumarate from succinate (eukaryal route)
Step 1 of 1: succinate dehydrogenase (EC 1.3.5.1). Genes: sdhA (AGRI_03931, I8UCS7)
  a quinone + succinate = fumarate + a quinol [RHEA:40523]

Sub-pathway: (S)-malate from fumarate
Step 1 of 1: fumarate hydratase (EC 4.2.1.2). Genes: fumC (AGRI_09775, I9P296)
  (S)-malate = fumarate + H2O [RHEA:12460]

Not placed at a step:
Other members. Genes: AGRI_03936 (I9P4L2)
